Coenzyme metabolism > coenzyme A biosynthesis > pantothenate biosynthesis > pantoate:beta-alanine ligase
Chara braunii, MapMan bin assignment (PLAZA 5.0)

Identifier: 7.4.1.2
Parent bin: Coenzyme metabolism > coenzyme A biosynthesis > pantothenate biosynthesis

Genes assigned to this bin (1):
- CBR_g41676
